A KEGG organism pathway
Organism: Liquorilactobacillus mali (Prokaryotes > Bacteria > Bacilli > Liquorilactobacillus)
Derived from the reference map by orthology, which does not show that the pathway is active here.
Only part of this genome's gene assignments is listed here.

Reaction sequence 1
(1) L-Glutamate => L-Glutamyl 5-phosphate. ATP + L-Glutamate <=> ADP + L-Glutamyl 5-phosphate (R00239, EC 2.7.2.11). Catalysed by glutamate 5-kinase: proB (LM596_01120).
(2) L-Glutamyl 5-phosphate => L-Glutamate 5-semialdehyde. L-Glutamate 5-semialdehyde + Orthophosphate + NADP+ <=> L-Glutamyl 5-phosphate + NADPH + H+ (R03313, EC 1.2.1.41). Catalysed by glutamate-5-semialdehyde dehydrogenase: LM596_01125.
(3) L-Glutamate 5-semialdehyde <=> (S)-1-Pyrroline-5-carboxylate. L-Glutamate 5-semialdehyde <=> (S)-1-Pyrroline-5-carboxylate + H2O (R03314). Non-enzymatic.
(4) (S)-1-Pyrroline-5-carboxylate <=> L-Proline. L-Proline + NADP+ <=> (S)-1-Pyrroline-5-carboxylate + NADPH + H+ (R01251, EC 1.5.1.2). Catalysed by pyrroline-5-carboxylate reductase: proC (LM596_02820).

Further reactions
* (S)-1-Pyrroline-5-carboxylate <=> L-Proline. L-Proline + NAD+ <=> (S)-1-Pyrroline-5-carboxylate + NADH + H+ (R01248, EC 1.5.1.2). Catalysed by pyrroline-5-carboxylate reductase: proC.
* L-Ornithine => Putrescine. L-Ornithine <=> Putrescine + CO2 (R00670, EC 4.1.1.17). Catalysed by ornithine decarboxylase: LM596_00670.
* 4-Guanidinobutanamide => 4-Guanidinobutanoate. 4-Guanidinobutanamide + H2O <=> 4-Guanidinobutanoate + Ammonia (R03180, EC 3.5.1.4). Catalysed by amidase: LM596_01410.
* Creatinine => N-Methylhydantoin. Creatinine + H2O <=> N-Methylhydantoin + Ammonia (R02922, EC 3.5.4.21). Catalysed by cytosine/creatinine deaminase: codA (LM596_04755).
* L-1-Pyrroline-3-hydroxy-5-carboxylate => Hydroxyproline. Hydroxyproline + NAD+ <=> L-1-Pyrroline-3-hydroxy-5-carboxylate + NADH + H+ (R03291, EC 1.5.1.2). Catalysed by pyrroline-5-carboxylate reductase: proC.
* L-1-Pyrroline-3-hydroxy-5-carboxylate => Hydroxyproline. Hydroxyproline + NADP+ <=> L-1-Pyrroline-3-hydroxy-5-carboxylate + NADPH + H+ (R03293, EC 1.5.1.2). Catalysed by pyrroline-5-carboxylate reductase: proC.
* L-erythro-4-Hydroxyglutamate => (4R)-4-Hydroxy-2-oxoglutarate. L-erythro-4-Hydroxyglutamate + 2-Oxoglutarate <=> (4R)-4-Hydroxy-2-oxoglutarate + L-Glutamate (R05052, EC 2.6.1.1). Catalysed by aspartate aminotransferase: LM596_04555.
* L-erythro-4-Hydroxyglutamate => (4R)-4-Hydroxy-2-oxoglutarate. D-Aspartate + (4R)-4-Hydroxy-2-oxoglutarate <=> Oxaloacetate + L-erythro-4-Hydroxyglutamate (R05053, EC 2.6.1.21). Catalysed by D-alanine transaminase: dat (LM596_05670).
* Peptide => L-Proline. Peptide + H2O <=> L-Proline + Peptide (R00135, EC 3.4.11.5). Catalysed by proline iminopeptidase: LM596_00275, LM596_01205.

Name of this pathway: Arginine and proline metabolism - Liquorilactobacillus mali
KEGG pathway lmal00330
Class: Metabolism > Amino acid metabolism

Modules complete in this genome
* Proline biosynthesis, glutamate => proline (M00015)
